Protein homeostasis > ubiquitin-proteasome system > 26S proteasome > 19S regulatory particle > assembly > chaperone (NAS2)
Oryza sativa Japonica Group, MapMan bin assignment (MapMan store resource 541)

Identifier: 19.2.5.2.3.1
Parent bin: Protein homeostasis > ubiquitin-proteasome system > 26S proteasome > 19S regulatory particle > assembly

Genes assigned to this bin (1):
- LOC4347083 (uncharacterized LOC4347083)
